Carbohydrate metabolism > plastidial glycolysis > enolase
Anthoceros agrestis, MapMan bin assignment (PLAZA 5.0)

Identifier: 3.12.7
Parent bin: Carbohydrate metabolism > plastidial glycolysis

Genes assigned to this bin (1):
- AagrBONN_evm.TU.Sc2ySwM_228.471
